Organism: Sistotremastrum suecicum HHB10207 ss-3. Proteins placed by automatic annotation (unreviewed entries).

Member: tetrahydrofolate synthase (EC 6.3.2.17). Genes: SISSUDRAFT_1040764 (A0A166HND9)
  (6S)-5,6,7,8-tetrahydrofolyl-(gamma-L-Glu)(n) + L-glutamate + ATP = (6S)-5,6,7,8-tetrahydrofolyl-(gamma-L-Glu)(n+1) + ADP + phosphate + H(+) [RHEA:10580]
Member: dihydrofolate synthase (EC 6.3.2.12). Genes: SISSUDRAFT_1048804 (A0A166C7Q8)
  7,8-dihydropteroate + L-glutamate + ATP = 7,8-dihydrofolate + ADP + phosphate + H(+) [RHEA:23584]

Pathway: tetrahydrofolylpolyglutamate biosynthesis (cofactor biosynthesis) in Sistotremastrum suecicum HHB10207 ss-3.
